Protein modification > phosphorylation > protein serine/threonine phosphatase superfamily > PPP Fe-Zn-dependent phosphatase families > PP5-class phosphatase
Malus domestica, MapMan bin assignment (PLAZA 5.0)

Identifier: 18.4.25.1.4
Parent bin: Protein modification > phosphorylation > protein serine/threonine phosphatase superfamily > PPP Fe-Zn-dependent phosphatase families

Genes assigned to this bin (3):
- MD09G1156000
- MD17G1142100
- MD12G1049700
